Peptidoglycan biosynthesis in Oscillibacter sp. CAG:241 & CIM:MAG 164 1 (metagenomic species pangenome msp_0352)
Subsystem of Gut microbiome atlas model msp_0352, a genome-scale metabolic model of Oscillibacter sp. CAG:241 & CIM:MAG 164 1 (metagenomic species pangenome msp_0352). It holds 8 reactions.
The model file names no subsystems; reactions are grouped by the subsystem or pathway that their identifiers have in BiGG, VMH, KEGG or MetaCyc, so a group may be only a fragment of its pathway.

reaction | equation | compartment | EC | gene rule | PMID
rxn03140: UDP-N-acetylmuramoyl-L-alanyl-D-glutamyl-L-lysine:alanyl-D-alanine | ATP + Ala-Ala + UDP-N-acetylmuramoyl-L-alanyl-D-glutamyl-L-lysine -> ADP + Phosphate + H+ + UDP-N-acetylmuramoyl-L-alanyl-D-glutamyl-L-lysyl-D-alanyl-D-alanine | cytosol | 6.3.2.10 | - | -
rxn03141: UDP-N-acetylmuramoyl-L-alanyl-D-glutamyl-L-lysine:alanyl-D-alanine | ATP + Ala-Ala + UDP-N-acetylmuramoyl-L-alanyl-gamma-D-glutamyl-L-lysine -> ADP + Phosphate + H+ + UDPMurAc(oyl-L-Ala-D-gamma-Glu-L-Lys-D-Ala-D-Ala) | cytosol | 6.3.2.10 | - | -
rxn03903: UDPMurAc(oyl-L-Ala-D-gamma-Glu-L-Lys-D-Ala-D-Ala):undecaprenyl- | Undecaprenylphosphate + UDPMurAc(oyl-L-Ala-D-gamma-Glu-L-Lys-D-Ala-D-Ala) <-> UMP + MurAc(oyl-L-Ala-D-gamma-Glu-L-Lys-D-Ala-D-Ala)-diphospho- undecaprenol | cytosol | 2.7.8.13 | - | -
rxn03904: UDPMurAc(oyl-L-Ala-D-gamma-Glu-L-Lys-D-Ala-D-Ala):undecaprenyl- | Undecaprenylphosphate + UDP-N-acetylmuramoyl-L-alanyl-D-glutamyl-6-carboxy-L-lysyl-D-alanyl- D-alanine <-> UMP + Undecaprenyl-diphospho-N-acetylmuramoyl-L-alanyl-D-glutamyl-meso-2-6-diaminopimeloyl-D-alanyl-D-alanine | cytosol | 2.7.8.13 | - | -
rxn03408: UDP-N-acetylglucosamine-N-acetylmuramyl-(pentapeptide)pyrophosphoryl-undecaprenol N-acetylglucosamine transferase | UDP-N-acetylglucosamine + Undecaprenyl-diphospho-N-acetylmuramoyl-L-alanyl-D-glutamyl-meso-2-6-diaminopimeloyl-D-alanyl-D-alanine <-> UDP + Undecaprenyl-diphospho-N-acetylmuramoyl--N-acetylglucosamine-L-ala-D-glu-meso-2-6-diaminopimeloyl-D-ala-D-ala | cytosol | 2.4.1.227 | - | -
rxn03933: UDP-N-acetylglucosamine-N-acetylmuramyl-(pentapeptide)pyrophosphoryl-undecaprenol N-acetylglucosamine transferase | UDP-N-acetylglucosamine + MurAc(oyl-L-Ala-D-gamma-Glu-L-Lys-D-Ala-D-Ala)-diphospho- undecaprenol <-> UDP + Undecaprenyl-diphospho-N-acetylmuramoyl-(N-acetylglucosamine)-L-alanyl-gamma-D-glutamyl-L-lysyl-D-alanyl-D-alanine | cytosol | 2.4.1.227 | - | -
rxn03407: Undecaprenyl-diphospho-N-acetylmuramoyl-(N-acetylglucosamine)- | ATP + NH3 + Undecaprenyl-diphospho-N-acetylmuramoyl-(N-acetylglucosamine)-L-alanyl-gamma-D-glutamyl-L-lysyl-D-alanyl-D-alanine -> ADP + Phosphate + H+ + Undecaprenyl-diphospho-N-acetylmuramoyl-(N-acetylglucosamine)-L-alanyl-D-isoglutaminyl-L-lysyl-D-alanyl-D-alanine | cytosol | 6.3.1.2 | - | -
rxn03901: Undecaprenyl-diphosphate phosphohydrolase | H2O + Bactoprenyl diphosphate -> Phosphate + H+ + Undecaprenylphosphate | cytosol | 3.6.1.27 | - | -